homogalacturonan biosynthesis

Organism: Eutrema salsugineum
Source: EsalsugineumCyc enzyme list, placed on PMN pathways by enzyme name (computationally predicted pathway/genome database)

Steps:
1. a homogalacturonan + UDP-α-D-galacturonate => a homogalacturonan + UDP (EC 2.4.1.43; 2.4.1.43-RXN)
   enzyme: UDP-D-galacturonate:1,4-a-poly-D-galacturonate 4-a-D-galacturonosyltransferase, encoded by THHALV10007975M.G, THHALV10000819M.G, THHALV10018687M.G, THHALV10002465M.G, THHALV10007867M.G, THHALV10020487M.G, THHALV10024734M.G, THHALV10028760M.G, THHALV10013202M.G, THHALV10020416M.G, THHALV10008011M.G, THHALV10013218M.G, THHALV10005879M.G, THHALV10007109M.G, THHALV10007318M.G, THHALV10021020M.G, THHALV10004449M.G, THHALV10006055M.G, THHALV10016398M.G, THHALV10005820M.G, THHALV10016387M.G, THHALV10001954M.G, THHALV10008059M.G, THHALV10010596M.G
2. S-adenosyl-L-methionine + a homogalacturonan => methyl-esterified homogalacturonan + S-adenosyl-L-homocysteine + H+ (EC 2.1.1; RXN-2081)
   no enzyme is linked to this step in the database

Genes (24): THHALV10007975M.G, THHALV10000819M.G, THHALV10018687M.G, THHALV10002465M.G, THHALV10007867M.G, THHALV10020487M.G, THHALV10024734M.G, THHALV10028760M.G, THHALV10013202M.G, THHALV10020416M.G, THHALV10008011M.G, THHALV10013218M.G, THHALV10005879M.G, THHALV10007109M.G, THHALV10007318M.G, THHALV10021020M.G, THHALV10004449M.G, THHALV10006055M.G, THHALV10016398M.G, THHALV10005820M.G, THHALV10016387M.G, THHALV10001954M.G, THHALV10008059M.G, THHALV10010596M.G

Identifier: PWY-1061
Synonyms: pectin biosynthesis
Pathway class: Primary Cell Wall; Polysaccharide Biosynthesis
Linked pathways: UDP-α-D-galacturonate -> UDP-α-D-galacturonate biosynthesis II (from D-galacturonate) -> UDP-α-D-galacturonate biosynthesis I (from UDP-D-glucuronate)
Evidence in the reference record: experimental
References: PMID 11554482, 11553763, 10482684, 10805450, 15563616

Summary (from the reference record of this pathway):
Homogalacturonan (HGA) is a linear chain of 1,4-linked a-D-galacturonic acid residues in which some of the carboxyl groups are methyl esterified. HGA accounts for up to 60% of the pectin found in primary cell walls of all plants. To synthesize HGA, UDP-galacturonate is formed from UDP-glucuronate in the cytosol. UDP- galacturonate is then transported into the Golgi by a proposed UDP- galacturonate:UMP antiporter. The galacturonate residue is transferred onto a growing HGA chain. Some of the newly added galacturonate residues are methyl esterifed at the C-6 carboxyl group. Vesicles containing the newly synthesized HGA are targeted to and fuse with the plasmamembrane thereby releasing the HGA into the exocellular space for subsequent incorporation into the wall.
